Ascorbate and aldarate metabolism - Megalobrama amblycephala (Wuchang bream)
KEGG pathway mamb00053
Organism: Megalobrama amblycephala (Wuchang bream) (Eukaryotes > Animals > Fishes > Cypriniformes)
The steps and any description are KEGG's general ones. This genome's genes are matched to them by orthology.
Class: Metabolism > Carbohydrate metabolism

Ascorbate biosynthesis, animals, glucose-1P => ascorbate (module M00129, partly present):
1. D-Glucose 1-phosphate => UDP-glucose. UTP + D-Glucose 1-phosphate <=> Diphosphate + UDP-glucose (R00289, EC 2.7.7.9). Catalysed by UTP--glucose-1-phosphate uridylyltransferase: ugp2b (125268776), ugp2a (125271913).
2. UDP-glucose => UDP-glucuronate. UDP-glucose + H2O + 2 NAD+ <=> UDP-glucuronate + 2 NADH + 2 H+ (R00286, EC 1.1.1.22). Catalysed by UDPglucose 6-dehydrogenase: ugdh (125272658).
3. UDP-glucuronate <=> beta-D-Glucuronoside. UDP-glucuronate + ROH <=> UDP + beta-D-Glucuronoside (R01383, EC 2.4.1.17). Catalysed by glucuronosyltransferase: ugt5a1 (125247142), 125247143, ugt5a2 (125247144), 125247146, 125247148, 125247607, ugt5f1 (125253729), 125254295, 125254340, 125254403, 125256688, 125257038, 125257128, 125257129, 125257180, 125257632, 125258891, ugt5g2 (125259908), ugt5d1 (125260486), 125267280, 125267281, 125267282, 125267641, ugt2a5 (125267643), 125270030, 125270713, 125272735, 125272736, 125272737, 125272738, 125272739, 125272740, ugt5g1 (125273362), ugt5e1 (125280654).
4. beta-D-Glucuronoside => D-Glucuronate. H2O + beta-D-Glucuronoside <=> D-Glucuronate + Alcohol (R01478, EC 3.2.1.31). Catalysed by beta-glucuronidase: gusb (125266287); klotho: kl (125262724).
5. D-Glucuronate <=> L-Gulonate. L-Gulonate + NADP+ <=> D-Glucuronate + NADPH + H+ (R01481, EC 1.1.1.2). Catalysed by alcohol dehydrogenase (NADP+): akr1a1a (125267028), akr1a1b (125274007).
6. L-Gulonate <=> L-Gulono-1,4-lactone. L-Gulono-1,4-lactone + H2O <=> L-Gulonate (R02933, EC 3.1.1.17). Catalysed by gluconolactonase: rgn (125274225).
7. L-Gulono-1,4-lactone => Ascorbate. Reaction R03184 then R00647 or R10053. No gene is listed for this step.

UDP-GlcA biosynthesis, myo-inositol => GlcA => UDP-GlcA (module M00994, partly present):
1. myo-Inositol => D-Glucuronate. myo-Inositol + Oxygen <=> D-Glucuronate + H2O (R01184, EC 1.13.99.1). Catalysed by inositol oxygenase: miox (125253885).
2. D-Glucuronate <=> D-Glucuronate 1-phosphate. ATP + D-Glucuronate <=> ADP + D-Glucuronate 1-phosphate (R01476, EC 2.7.1.43). Catalysed by glucuronokinase: 125248984.
3. D-Glucuronate 1-phosphate => UDP-glucuronate. Reaction R01381. No gene is listed for this step.

Further reactions:
* UDP-glucuronate => D-Glucuronate. UDP-glucuronate + H2O <=> UDP + D-Glucuronate (R08615, EC 2.4.1.17). Catalysed by glucuronosyltransferase: ugt5a1, 125247143, ugt5a2, 125247146, 125247148, 125247607, ugt5f1, 125254295, 125254340, 125254403, 125256688, 125257038, 125257128, 125257129, 125257180, 125257632, 125258891, ugt5g2, ugt5d1, 125267280, 125267281, 125267282, 125267641, ugt2a5, 125270030, 125270713, 125272735, 125272736, 125272737, 125272738, 125272739, 125272740, ugt5g1, ugt5e1.
* D-Glucuronolactone <=> D-Glucarate. D-Glucuronolactone + NAD+ + 2 H2O <=> D-Glucarate + NADH + H+ (R02957, EC 1.2.1.3). Catalysed by aldehyde dehydrogenase (NAD+): aldh3a1 (125248925), aldh3a2a (125248926), aldh3a2b (125252141), 125267625, aldh16a1 (125276908); aldehyde dehydrogenase family 9 member A1: aldh9a1b (125250605), aldh9a1a.1 (125279352); aldehyde dehydrogenase family 7 member A1: aldh7a1 (125255441).
* 2,5-Dioxopentanoate <=> 2-Oxoglutarate. 2,5-Dioxopentanoate + NADP+ + H2O <=> 2-Oxoglutarate + NADPH + H+ (R00264, EC 1.2.1.3). Catalysed by aldehyde dehydrogenase (NAD+): aldh3a1, aldh3a2a, aldh3a2b, 125267625, aldh16a1.
